# Zosma269g00220 targets

Organism: Zostera marina
Source: PlantRegMap
Method: promoter scan with the factor's binding motif, no further support

Genes with the motif in their promoter (159):
Zosma102g00150, Zosma106g00690, Zosma111g00450, Zosma115g00310, Zosma115g00330, Zosma117g00430, Zosma118g00230, Zosma118g00250, Zosma118g00260, Zosma121g00100, Zosma122g00020, Zosma124g00380, Zosma128g00170, Zosma12g00600, Zosma132g00030, Zosma133g00090, Zosma137g00310, Zosma13g00060, Zosma13g00310, Zosma13g01300, Zosma152g00200, Zosma157g00090, Zosma159g00410, Zosma159g00420, Zosma15g00830,
Zosma161g00240, Zosma161g00330, Zosma162g00100, Zosma162g00120, Zosma169g00470, Zosma176g00080, Zosma178g00500, Zosma179g00260, Zosma17g00200, Zosma17g00330, Zosma17g00440, Zosma17g00940, Zosma18g00630, Zosma18g00660, Zosma18g01090, Zosma1911g00010, Zosma191g00150, Zosma196g00030, Zosma19g01480, Zosma1g00670, Zosma1g00680, Zosma1g01660, Zosma1g02970, Zosma1g03650, Zosma1g04020,
Zosma203g00140, Zosma203g00350, Zosma205g00090, Zosma206g00160, Zosma214g00360, Zosma226g00260, Zosma22g00600, Zosma22g00900, Zosma235g00290, Zosma239g00270, Zosma239g00280, Zosma23g01370, Zosma252g00170, Zosma257g00090, Zosma25g00250, Zosma25g00360, Zosma25g00490, Zosma271g00110, Zosma271g00120, Zosma27g00970, Zosma282g00180, Zosma289g00060, Zosma28g00920, Zosma28g00980, Zosma29g01580,
Zosma29g01660, Zosma2g02680, Zosma305g00020, Zosma31g01030, Zosma31g01220, Zosma31g01480, Zosma3266g00010, Zosma327g00030, Zosma32g00670, Zosma32g01010, Zosma339g00070, Zosma33g00390, Zosma341g00020, Zosma342g00060, Zosma35g00740, Zosma378g00030, Zosma37g00330, Zosma388g00080, Zosma38g00200, Zosma391g00010, Zosma427g00020, Zosma432g00010, Zosma438g00070, Zosma440g00010, Zosma440g00020,
Zosma446g00100, Zosma44g00190, Zosma45g00060, Zosma461g00020, Zosma47g00430, Zosma486g00120, Zosma487g00050, Zosma48g00360, Zosma4g00880, Zosma4g00950, Zosma4g01550, Zosma4g01560, Zosma4g01610, Zosma51g00050, Zosma51g00280, Zosma52g00260, Zosma54g00020, Zosma56g00630, Zosma56g00640, Zosma56g00880, Zosma56g01180, Zosma573g00020, Zosma573g00040, Zosma573g00090, Zosma592g00010,
Zosma59g00180, Zosma5g00440, Zosma5g00780, Zosma5g02660, Zosma60g00140, Zosma60g00410, Zosma66g00740, Zosma67g00480, Zosma68g00660, Zosma69g00630, Zosma69g00640, Zosma70g00060, Zosma74g00310, Zosma74g00860, Zosma74g00960, Zosma76g00140, Zosma76g01030, Zosma76g01040, Zosma79g00660, Zosma7g00160, Zosma80g00050, Zosma81g00660, Zosma81g00670, Zosma85g00970, Zosma8g01700,
Zosma94g00160, Zosma97g00640, Zosma97g00650, Zosma98g00020, Zosma98g00030, Zosma99g00150, Zosma9g00080, Zosma9g00590, Zosma9g01150
